A KEGG organism pathway
Organism: Lactiplantibacillus brownii (Prokaryotes > Bacteria > Bacilli > Lactiplantibacillus)
The steps and any description are KEGG's general ones. This genome's genes are matched to them by orthology.
Only part of this genome's gene assignments is listed here.

[Reactions]
* Gangliotriaosylceramide-II3 sulfate => Lactosylceramide sulfate. Gangliotriaosylceramide-II3 sulfate + H2O <=> Lactosylceramide sulfate + N-Acetyl-D-galactosamine (R12963, EC 3.2.1.52). Catalysed by hexosaminidase: gcnA (MH1LPH_28030).
* Globoside => alpha-D-Galactosyl-(1->4)-beta-D-galactosyl-(1->4)-beta-D-glucosyl-(1<->1)-ceramide. alpha-D-Galactosyl-(1->4)-beta-D-galactosyl-(1->4)-beta-D-glucosyl-(1<->1)-ceramide + N-Acetyl-D-galactosamine <=> Globoside + H2O (R04184, EC 3.2.1.52). Catalysed by hexosaminidase: gcnA.
* N-Acetyl-D-galactosaminyl-(N-acetylneuraminyl)-D-galactosyl-D-glucosylceramide => GM3. N-Acetyl-D-galactosaminyl-(N-acetylneuraminyl)-D-galactosyl-D-glucosylceramide + H2O <=> GM3 + N-Acetyl-D-galactosamine (R04586, EC 3.2.1.52). Catalysed by hexosaminidase: gcnA.
* GA2 => Lactosylceramide. GA2 + H2O <=> Lactosylceramide + N-Acetyl-D-galactosamine (R03492, EC 3.2.1.52). Catalysed by hexosaminidase: gcnA.

Name of this pathway: Sphingolipid metabolism - Lactiplantibacillus brownii
KEGG pathway lbs00600
Class: Metabolism > Lipid metabolism
